A KEGG organism pathway
Organism: Lacticaseibacillus chiayiensis (Prokaryotes > Bacteria > Bacilli > Lacticaseibacillus)
Projected from a reference pathway through KEGG orthologs, so not all of it need apply to this organism.

[Reactions]
  Daidzin => Daidzein. Daidzin + H2O <=> Daidzein + beta-D-Glucose (R13051, EC 3.2.1.21). Catalysed by beta-glucosidase: KG086_02790.
  Genistin => Genistein. Genistin + H2O <=> Genistein + beta-D-Glucose (R13052, EC 3.2.1.21). Catalysed by beta-glucosidase: KG086_02790.
  Isoquercitrin => Quercetin. Isoquercitrin + H2O <=> Quercetin + beta-D-Glucose (R13065, EC 3.2.1.21). Catalysed by beta-glucosidase: KG086_02790.
  Naringenin 7-O-beta-D-glucoside => Naringenin. Naringenin 7-O-beta-D-glucoside + H2O <=> Naringenin + beta-D-Glucose (R13081, EC 3.2.1.21). Catalysed by beta-glucosidase: KG086_02790.

The pathway described above: Degradation of flavonoids - Lacticaseibacillus chiayiensis
KEGG pathway lchi00946
Class: Metabolism > Biosynthesis of other secondary metabolites
